Organism: Eremothecium sinecaudum. Proteins placed by automatic annotation (unreviewed entries).

Member: gluconokinase (EC 2.7.1.12). Genes: AW171_hschr42491 (A0A0X8HSD7)
  D-gluconate + ATP = 6-phospho-D-gluconate + ADP + H(+) [RHEA:19433]

Pathway: D-gluconate degradation (carbohydrate acid metabolism) in Eremothecium sinecaudum.
